Organism: Arabidopsis thaliana
Source: MapMan bin assignment (PLAZA 5.0)

Core module (10):
- AT1G12400 (Nucleotide excision repair, TFIIH, subunit TTDA)
- AT1G18340 (basal transcription factor complex subunit-like protein)
- AT1G55750 (BSD domain (BTF2-like transcription factors, Synapse-associated proteins and DOS2-like proteins))
- AT1G62886 (Nucleotide excision repair, TFIIH, subunit TTDA)
- AT3G61420 (BSD domain (BTF2-like transcription factors, Synapse-associated proteins and DOS2-like proteins))
- AT4G17020 (transcription factor-like protein)
- GTF2H2 (general transcription factor II H2)
- UVH6 (RAD3-like DNA-binding helicase protein)
- XPB1 (DNA repair helicase XPB1-like protein)
- XPB2 (homolog of Xeroderma pigmentosum complementation group B 2)

CAK kinase module (5):
AT4G30820, CAK4, CDKD1;1, CDKD1;3, CYCH;1

MapMan bin: RNA biosynthesis > RNA polymerase II-dependent transcription > transcription initiation > TFIIh basal transcription factor complex
Identifier: 15.3.3.5
Parent bin: RNA biosynthesis > RNA polymerase II-dependent transcription > transcription initiation
Child terms with annotated genes: RNA biosynthesis > RNA polymerase II-dependent transcription > transcription initiation > TFIIh basal transcription factor complex > core module (10); RNA biosynthesis > RNA polymerase II-dependent transcription > transcription initiation > TFIIh basal transcription factor complex > CAK kinase module (5)
